NADH repair

Organism: Panicum hallii
Source: PhalliiCyc enzyme list, placed on PMN pathways by enzyme name (computationally predicted pathway/genome database)

Reactions in order:
1. NADH + H2O => (R)-NADHX (RXN-12754; spontaneous)
2. (R)-NADHX => (S)-NADHX (EC 5.1.99.6; RXN-12752)
   enzyme: NADHX epimerase, encoded by Pahal.4G091800, Pahal.9G273800, Pahal.9G274366
3. NADH + H2O => (S)-NADHX (RXN-12753; spontaneous)
4. ATP + (S)-NADHX => H+ + phosphate + NADH + ADP (EC 4.2.1.93; 4.2.1.93-RXN)
   enzyme: ATP-dependent NADH-hydrate dehydratase, encoded by Pahal.8G100500
   follows step 2

Genes (4): Pahal.4G091800, Pahal.9G273800, Pahal.9G274366, Pahal.8G100500

Identifier: PWY-6938
Pathway class: Generation of Precursor Metabolites and Energy
Evidence in the reference record: computational

Summary (from the reference record of this pathway):
Studies in the 1950's have shown that glyceraldehyde 3-phosphate dehydrogenase slowly catalyzes the formation of a hydrated form of NADH, called NADHX, from NADH [PMID 13174589]. The equilibrium of this hydration reaction is in favor (100/1) of the hydrated form [PMID 3061454], making the reaction virtually irreversible. In addition, NADHX can be formed spontaneously from NADH under slightly acidic conditions.

NADHX and NADPHX are inhibitors of several dehydrogenases [PMID 9851831] and it is thus important to eliminate them. This is achieved by the enzyme ATP-dependent NAD(P)H-hydrate dehydratase which has been originally described from yeast [Meinhart56]. Upon identification of the yeast enzyme it was found that homologs are found in the overwhelming majority of eukaryotes and prokaryotes. The human and yeast enzymes also accept (S)-NADPHX, with higher maximal activity [PMID 21994945].

Since both (R)-NADHX and (S)-NADHX are formed, but ATP-dependent NAD(P)H-hydrate dehydratase can only accept the S-form, the R form needs to be epimerized to the S-form before it can converted back to NADH. This is achieved by the enzyme NADHX epimerase [PMID 21994945].

While the two enzymes are encoded by two different genes in yeast and humans, in Escherichia coli a single bifunctional protein (encoded by the YjeF gene) is responsible for catalyzing both reactions. However, that protein differs from the eukaryotic proteins by using ADP rather than ATP to drive the dehydration reaction [PMID 21994945].
